Dimethylallyl diphosphate biosynthesis in Brucella ovis ATCC 25840

Class: Isoprenoid biosynthesis. Proteins placed by automatic annotation (unreviewed entries).

Sub-pathway: dimethylallyl diphosphate from (2E)-4-hydroxy-3-methylbutenyl diphosphate
Step 1 of 1: 4-hydroxy-3-methylbut-2-enyl diphosphate reductase (EC 1.17.7.4). Genes: ispH (BOV_0480, A0A0H3AQE6)
  dimethylallyl diphosphate + 2 oxidized [2Fe-2S]-[ferredoxin] + H2O = (2E)-4-hydroxy-3-methylbut-2-enyl diphosphate + 2 reduced [2Fe-2S]-[ferredoxin] + 2 H(+) [RHEA:24825]
  isopentenyl diphosphate + 2 oxidized [2Fe-2S]-[ferredoxin] + H2O = (2E)-4-hydroxy-3-methylbut-2-enyl diphosphate + 2 reduced [2Fe-2S]-[ferredoxin] + 2 H(+) [RHEA:24488]
